Organism: Psilopogon haemacephalus. Proteins placed by automatic annotation (unreviewed entries).

Sub-pathway: AMP from 3',5'-cyclic AMP
Step 1 of 1: 3',5'-cyclic-AMP phosphodiesterase (EC 3.1.4.53). Genes: Pde4d_1 (PSIHAE_R03927, A0A7K9CBA0)
  3',5'-cyclic AMP + H2O = AMP + H(+) [RHEA:25277]

Pathway: 3',5'-cyclic AMP degradation (purine metabolism) in Psilopogon haemacephalus.
